DTTP biosynthesis in Corynebacterium epidermidicanis

Class: Pyrimidine metabolism. Proteins placed by automatic annotation (unreviewed entries).

Member: thymidylate synthase (EC 2.1.1.45). Genes: thyA (CEPID_03790, A0A0G3GN75)
  dUMP + (6R)-5,10-methylene-5,6,7,8-tetrahydrofolate = 7,8-dihydrofolate + dTMP [RHEA:12104]
Member: thymidylate synthase (FAD) (EC 2.1.1.148). Genes: thyX (CEPID_07565, A0A0G3GV03)
  dUMP + (6R)-5,10-methylene-5,6,7,8-tetrahydrofolate + NADPH + H(+) = dTMP + (6S)-5,6,7,8-tetrahydrofolate + NADP(+) [RHEA:29043]
